# Mannose type O-glycan biosynthesis - Brevibacterium flavum
KEGG pathway bfv00515
Organism: Brevibacterium flavum (Prokaryotes > Bacteria > Actinomycetota > Corynebacterium)
Derived from the reference map by orthology, which does not show that the pathway is active here.
Class: Metabolism > Glycan biosynthesis and metabolism

[Reactions]
Dolichyl phosphate D-mannose + [Protein]-L-serine => (Man)1 (Ser/Thr)1. Dolichyl phosphate D-mannose + [Protein]-L-serine <=> Dolichyl phosphate + G13027 (R07620, EC 2.4.1.109). Catalysed by dolichyl-phosphate-mannose-protein mannosyltransferase: C628_04900.
